Organism: Tarenaya hassleriana
Source: MapMan bin assignment (PLAZA 5.0)

Genes assigned to this bin (2):
- THA.LOC104816577
- THA.LOC104826868

MapMan bin: Cytoskeleton organisation > microtubular network > microtubule Tubulin heterodimer formation > gamma-Tubulin Ring Complex (gamma-TuRC) > regulatory component GCP-WD/NEDD1
Identifier: 20.1.2.1.7
Parent bin: Cytoskeleton organisation > microtubular network > microtubule Tubulin heterodimer formation > gamma-Tubulin Ring Complex (gamma-TuRC)
